Mureine biosynthesis in Candidatus Brocadia pituitae

Genome GCA_017347445.1 (Planctomycetota); 11 of 11 orthologous groups present.

- MurA, UDP-N-acetylglucosamine enolpyruvyl transferase (COG0766; EC 2.5.1.7): BPIT_17380 (BBO17446.1, 421 aa)
- MurB, UDP-N-acetylmuramate dehydrogenase (COG0812; 1.3.1.98): BPIT_16000 (BBO17308.1, 300 aa)
- MurC, UDP-N-acetylmuramate-alanine ligase (COG0773; EC 6.3.2.8): BPIT_10140 (BBO16722.1, 440 aa), BPIT_18230 (BBO17531.1, 465 aa)
- MurD, UDP-N-acetylmuramoylalanine-D-glutamate ligase (COG0771; EC 6.3.2.9): BPIT_09560 (BBO16664.1, 460 aa)
- MurE, UDP-N-acetylmuramyl tripeptide synthase (COG0769; EC 6.3.2.13): BPIT_10090 (BBO16717.1, 492 aa)
- MurF, UDP-N-acetylmuramyl pentapeptide synthase (COG0770; EC 6.3.2.10): BPIT_10100 (BBO16718.1, 461 aa)
- Rfe, UDP-N-acetylmuramyl pentapeptide phosphotransferase/UDP-N-acetylglucosamine-1-phosphate transferase (COG0472; EC 2.7.8.13): BPIT_10110 (BBO16719.1, 358 aa)
- MurG, UDP-N-acetylglucosamine:LPS N-acetylglucosamine transferase (COG0707; EC 2.4.1.227): BPIT_10130 (BBO16721.1, 374 aa)
- MurI, Glutamate racemase (COG0796; EC 5.1.1.3): BPIT_00930 (BBO15801.1, 272 aa)
- DdlA, D-alanine-D-alanine ligase (COG1181; EC 6.3.2.4): BPIT_10150 (BBO16723.1, 334 aa)
- Alr, Alanine racemase (COG0787; EC 5.1.1.1): BPIT_02160 (BBO15924.1, 378 aa)
